# One carbon pool by folate - Haemophilus pittmaniae
KEGG pathway hpit00670
Organism: Haemophilus pittmaniae (Prokaryotes > Bacteria > other Gammaproteobacteria > Haemophilus)
Derived from the reference map by orthology, which does not show that the pathway is active here.
Class: Metabolism > Metabolism of cofactors and vitamins

C1-unit interconversion, prokaryotes (module M00140, partly present)
1. Tetrahydrofolate <=> 5,10-Methylenetetrahydrofolate. 5,10-Methylenetetrahydrofolate + Glycine + H2O <=> Tetrahydrofolate + L-Serine (R00945, EC 2.1.2.1). Catalysed by glycine hydroxymethyltransferase: glyA (NCTC13334_00061).
2. 5,10-Methylenetetrahydrofolate <=> 5,10-Methenyltetrahydrofolate. 5,10-Methylenetetrahydrofolate + NADP+ <=> 5,10-Methenyltetrahydrofolate + NADPH (R01220, EC 1.5.1.5). Catalysed by methylenetetrahydrofolate dehydrogenase (NADP+) / methenyltetrahydrofolate cyclohydrolase: folD (NCTC13334_00260).
3. 5,10-Methenyltetrahydrofolate <=> 10-Formyltetrahydrofolate. 5,10-Methenyltetrahydrofolate + H2O <=> 10-Formyltetrahydrofolate + H+ (R01655, EC 3.5.4.9). Catalysed by methylenetetrahydrofolate dehydrogenase (NADP+) / methenyltetrahydrofolate cyclohydrolase: folD.
4. 10-Formyltetrahydrofolate <=> Tetrahydrofolate. Reaction R00943. No gene is listed for this step.

Further reactions
5-Methyltetrahydrofolate <=> Tetrahydrofolate. 5-Methyltetrahydrofolate + L-Homocysteine <=> Tetrahydrofolate + L-Methionine (R00946, EC 2.1.1.13). Catalysed by 5-methyltetrahydrofolate--homocysteine methyltransferase: metH (NCTC13334_01781).
5,10-Methylenetetrahydrofolate <=> Dihydrofolate. dUMP + 5,10-Methylenetetrahydrofolate <=> Dihydrofolate + dTMP (R02101, EC 2.1.1.45). Catalysed by thymidylate synthase: thyA (NCTC13334_00078).
Dihydrofolate <=> Tetrahydrofolate. Tetrahydrofolate + NAD+ <=> Dihydrofolate + NADH + H+ (R00936, EC 1.5.1.3). Catalysed by dihydrofolate reductase: folA (NCTC13334_00257).
Dihydrofolate <=> Tetrahydrofolate. Tetrahydrofolate + NADP+ <=> Dihydrofolate + NADPH + H+ (R00939, EC 1.5.1.3). Catalysed by dihydrofolate reductase: folA.
5,10-Methylenetetrahydrofolate => 5-Methyltetrahydrofolate. 5-Methyltetrahydrofolate + NAD+ <=> 5,10-Methylenetetrahydrofolate + NADH + H+ (R07168, EC 1.5.1.54). Catalysed by methylenetetrahydrofolate reductase (NADH): metF (NCTC13334_01479).
Folinic acid => 5,10-Methenyltetrahydrofolate. ATP + Folinic acid + H+ <=> ADP + Orthophosphate + 5,10-Methenyltetrahydrofolate (R02301, EC 6.3.3.2). Catalysed by 5-formyltetrahydrofolate cyclo-ligase: NCTC13334_00092.
5,10-Methenyltetrahydrofolate => Tetrahydrofolate. 5'-Phosphoribosylglycinamide + 5,10-Methenyltetrahydrofolate + H2O <=> 5'-Phosphoribosyl-N-formylglycinamide + Tetrahydrofolate (R04326, EC 2.1.2.2). Catalysed by phosphoribosylglycinamide formyltransferase 1: purN (NCTC13334_00225).
10-Formyltetrahydrofolate => Tetrahydrofolate. 10-Formyltetrahydrofolate + H2O <=> Formate + Tetrahydrofolate (R00944, EC 3.5.1.10). Catalysed by formyltetrahydrofolate deformylase: purU (NCTC13334_01786).
10-Formyltetrahydrofolate => Tetrahydrofolate. L-Methionyl-tRNA + 10-Formyltetrahydrofolate <=> Tetrahydrofolate + N-Formylmethionyl-tRNA (R03940, EC 2.1.2.9). Catalysed by methionyl-tRNA formyltransferase: fmt (NCTC13334_00819).
10-Formyltetrahydrofolate <=> Tetrahydrofolate. 10-Formyltetrahydrofolate + 5'-Phosphoribosylglycinamide <=> Tetrahydrofolate + 5'-Phosphoribosyl-N-formylglycinamide (R04325, EC 2.1.2.2). Catalysed by phosphoribosylglycinamide formyltransferase 1: purN.
10-Formyltetrahydrofolate <=> Tetrahydrofolate. 10-Formyltetrahydrofolate + 1-(5'-Phosphoribosyl)-5-amino-4-imidazolecarboxamide <=> Tetrahydrofolate + 1-(5'-Phosphoribosyl)-5-formamido-4-imidazolecarboxamide (R04560, EC 2.1.2.3). Catalysed by phosphoribosylaminoimidazolecarboxamide formyltransferase / IMP cyclohydrolase: purH (NCTC13334_00066).
Folate => Tetrahydrofolate. Tetrahydrofolate + 2 NAD+ <=> Folate + 2 NADH + 2 H+ (R00937, EC 1.5.1.3). Catalysed by dihydrofolate reductase: folA.
Folate => Tetrahydrofolate. Tetrahydrofolate + 2 NADP+ <=> Folate + 2 NADPH + 2 H+ (R00940, EC 1.5.1.3). Catalysed by dihydrofolate reductase: folA.
Folate <=> Dihydrofolate. Dihydrofolate + NAD+ <=> Folate + NADH + H+ (R02235, EC 1.5.1.3). Catalysed by dihydrofolate reductase: folA.
Folate <=> Dihydrofolate. Dihydrofolate + NADP+ <=> Folate + NADPH + H+ (R02236, EC 1.5.1.3). Catalysed by dihydrofolate reductase: folA.

Modules complete in this genome
Tetrahydrofolate biosynthesis, GTP => THF (M00126)
